Reactions with no subsystem in Micromonospora krabiensis DSM 45344
Subsystem of EMBL GEMs Micromonospora krabiensis DSM 45344, a genome-scale metabolic model of Micromonospora krabiensis DSM 45344. It holds 23 reactions and 17 genes.

reaction | equation | compartment | EC | gene rule | PMID
Alcohol dehydrogenase (propanol) | NAD+ + 1-Propanol <-> H+ + NADH + Propanal | cytosol | 1.1.1.202 | WP_091589582.1 | -
Arsenate reductase (thioredoxin) | Arsenate + Reduced thioredoxin -> Arsenite + H2O + Oxidized thioredoxin | cytosol | 1.20.4.4 | WP_091587262.1 | -
Cystathionine b synthase | L-Homocysteine + L-Serine -> H2O + L Cystathionine | cytosol | - | - | -
Cystathionine g lyase | H2O + L Cystathionine -> 2-Oxobutanoate + L-Cysteine + Ammonium | cytosol | - | WP_091591130.1 | -
Cysteine lyase (nadph) | L-Cysteine + H+ + NADPH -> L-Alanine + Hydrogen sulfide + NADP+ | cytosol | - | WP_091591017.1 | -
Biomass reaction | 0.000215957 10-Formyltetrahydrofolate + 0.497466 L-Alanine + 0.000215957 S-Adenosyl-L-methionine + 0.286451 L-Arginine + 0.233442 L-Asparagine + 0.233442 L-Aspartate + 52.4155 ATP + 0.00504062 Calcium + 0.00504062 Chloride + 0.000557809 CoA + 9.68419e-05 Co2+ + 0.129292 CTP + 0.000686609 Cu2+ + 0.0886878 L-Cysteine + 0.0253397 DATP + 0.0261638 DCTP + 0.0261638 DGTP + 0.0253397 DTTP + 0.000215957 FAD + 0.00650293 Fe2+ + 0.00756142 Fe3+ + 0.254849 L-Glutamine + 0.254849 L-Glutamate + 0.59329 Glycine + 0.208303 GTP + 47.0666 H2O + 0.0917461 L-Histidine + 0.281354 L-Isoleucine + 0.189029 Potassium + 0.436303 L-Leucine + 0.332324 L-Lysine + 0.148832 L-Methionine + 0.00840103 Magnesium + 0.000215957 5,10-Methylenetetrahydrofolate + 0.000669178 Mn2+ + 9.68419e-05 Menaquinol 8 + 0.00177318 NAD+ + 0.000432883 NADP+ + 0.179414 L-Phenylalanine + 0.214074 L-Proline + 0.000215957 Pyridoxal 5'-phosphate + 0.000215957 Riboflavin + 0.208977 L-Serine + 0.004201 Sulfate + 0.000215957 5,6,7,8-Tetrahydrofolate + 0.000215957 Thiamine diphosphate + 0.245675 L-Threonine + 0.0550478 L-Tryptophan + 0.133541 L-Tyrosine + 0.0968419 Undecaprenyl-diphospho-N-acetylmuramoyl-(N-acetylglucosamine)-L-ala-D-glu-meso-2,6-diaminopimeloyl-D-ala-D-ala + 0.139553 UTP + 0.409798 L-Valine + 0.000330231 Zinc -> 52.2462 ADP + 52.2462 H+ + 52.242 Phosphate + 0.749462 Diphosphate | cytosol | - | - | -
3 hydroxyacyl CoA dehydratase  3 hydroxydodecanoyl CoA | (S)-3-Hydroxydodecanoyl-CoA <-> H2O + Trans Dodec 2 enoyl CoA | cytosol | - | WP_091593497.1 or WP_091594453.1 | -
Ferredoxin : nadp reductase | H+ + NADH + 2 NADP+ + Ferredoxin (reduced form 4:2) -> NAD+ + 2 NADPH + Ferredoxin (oxidized form 4:2) | cytosol | - | WP_091588611.1 | -
3 hydroxyacyl CoA dehydrogenase  acetoacetyl CoA | Acetoacetyl-CoA + H+ + NADH <-> NAD+ + S 3 Hydroxybutyryl CoA | cytosol | - | WP_091595558.1 | -
3 hydroxyacyl CoA dehydratase  3 hydroxybutanoyl CoA | S 3 Hydroxybutyryl CoA <-> Crotonoyl-CoA + H2O | cytosol | - | WP_091593497.1 or WP_091594453.1 | -
Acetohydroxy acid isomeroreductase | (S)-2-Acetolactate + H+ + NADPH -> (R)-2,3-Dihydroxy-3-methylbutanoate + NADP+ | cytosol | 1.1.1.86 | WP_091591205.1 | -
3-ketoacyl-CoA thiolase | 3-Oxohexanoyl-CoA + CoA -> Acetyl-CoA + Butanoyl-CoA | cytosol | 2.3.1.9 | WP_091592233.1 or WP_091593531.1 or WP_091594009.1 | -
Hydroxymethylglutaryl CoA synthase (ir) | Acetoacetyl-CoA + Acetyl-CoA + H2O -> CoA + H+ + Hydroxymethylglutaryl CoA | cytosol | 2.3.3.10 | - | -
3-ketoacyl-CoA thiolase | 3-Oxooctanoyl-CoA + CoA -> Acetyl-CoA + Hexanoyl-CoA (n-C6:0CoA) | cytosol | 2.3.1.9 | WP_091592233.1 or WP_091593531.1 or WP_091594009.1 | -
3-ketoacyl-CoA thiolase | 3-Oxodecanoyl-CoA + CoA -> Acetyl-CoA + Octanoyl-CoA (n-C8:0CoA) | cytosol | 2.3.1.9 | WP_091592233.1 or WP_091593531.1 or WP_091594009.1 | -
3-ketoacyl-CoA thiolase | 3-Oxododecanoyl-CoA + CoA -> Acetyl-CoA + Decanoyl-CoA (n-C10:0CoA) | cytosol | 2.3.1.9 | WP_091592233.1 or WP_091593531.1 or WP_091594009.1 | -
3-ketoacyl-CoA thiolase | 3-Oxotetradecanoyl-CoA + CoA -> Acetyl-CoA + Dodecanoyl-CoA (n-C12:0CoA) | cytosol | 2.3.1.9 | WP_091592233.1 or WP_091593531.1 or WP_091594009.1 | -
3-ketoacyl-CoA thiolase | 3-Oxohexadecanoyl-CoA + CoA -> Acetyl-CoA + Tetradecanoyl-CoA (n-C14:0CoA) | cytosol | 2.3.1.9 | WP_091592233.1 or WP_091593531.1 or WP_091594009.1 | -
Nicotinate phosphoribosyltransferase | Nicotinate D-ribonucleotide + Diphosphate <-> H+ + Nicotinate + 5-Phospho-alpha-D-ribose 1-diphosphate | cytosol | - | WP_091591617.1 | -
OP4ENH3 | H2O + 2-Oxopent-4-enoate -> 4-Hydroxy-2-oxopentanoate | cytosol | 4.2.1.80 | WP_091595798.1 | -
HOPNTAL3 | 4-Hydroxy-2-oxopentanoate -> Acetaldehyde + Pyruvate | cytosol | 4.1.3.39 | WP_091595796.1 | -
Phosphoglycerate mutase | 3-Phospho-D-glycerate <-> D-Glycerate 2-phosphate | cytosol | 5.4.2.12 | WP_091595905.1 | -
PPGKr | D-Glucose 6-phosphate + H2O -> D-Glucose + Phosphate | cytosol | 3.1.3.9 | WP_091594766.1 | -

Genes: WP_091589582.1, WP_091587262.1, WP_091591017.1, WP_091591130.1, WP_091593497.1, WP_091594453.1, WP_091588611.1, WP_091595558.1, WP_091595796.1, WP_091591205.1, WP_091592233.1, WP_091593531.1, WP_091594009.1, WP_091591617.1, WP_091595798.1, WP_091595905.1, WP_091594766.1